Hypericibacter-adhaerens (paromita98/RECONSTRUCTION-OF-GENOME-SCALE-METABOLIC-MODEL): 2'-deoxy-alpha-D-ribose 1-phosphate degradation
Organism: Hypericibacter adhaerens
4 reactions.

1. D-Ribose 1,5-phosphomutase, EC 5.4.2.2, 2.7.5.1
   Ribose 1-phosphate ⇌ ribose-5-phosphate  (cytosol)

2. 2-Deoxy-D-ribose 1-phosphate 1,5-phosphomutase, EC 5.4.2.7, 2.7.5.6
   deoxyribose-1-phosphate ⇌ deoxyribose-5-phosphate  (cytosol)

3. 2-deoxy-D-ribose-5-phosphate acetaldehyde-lyase (D-glyceraldehyde-3-phosphate-forming), EC 4.1.2.4
   deoxyribose-5-phosphate ⇌ Acetaldehyde + Glyceraldehyde3-phosphate  (cytosol)

4. D-Ribose 1,5-phosphomutase, EC 5.4.2.2, 2.7.5.1
   Ribose 1-phosphate ⇌ alpha-D-Ribose 5-phosphate  (cytosol)